(R)-pantothenate biosynthesis in Streptomonospora salina

Class: Cofactor biosynthesis. Proteins placed by automatic annotation (unreviewed entries).

Sub-pathway: (R)-pantoate from 3-methyl-2-oxobutanoate
Step 1 of 2: 3-methyl-2-oxobutanoate hydroxymethyltransferase (EC 2.1.2.11). Genes: panB (HNR25_000636, A0A841E178)
  (6R)-5,10-methylene-5,6,7,8-tetrahydrofolate + 3-methyl-2-oxobutanoate + H2O = 2-dehydropantoate + (6S)-5,6,7,8-tetrahydrofolate [RHEA:11824]
Step 2 of 2: 2-dehydropantoate 2-reductase (EC 1.1.1.169). Genes: HNR25_000099 (A0A841E572), HNR25_004934 (A0A841EDA1)
  (R)-pantoate + NADP(+) = 2-dehydropantoate + NADPH + H(+) [RHEA:16233]

Sub-pathway: beta-alanine from L-aspartate
Step 1 of 1: aspartate 1-decarboxylase (EC 4.1.1.11). Genes: panD (HNR25_005003, A0A841EFV2)
  L-aspartate + H(+) = beta-alanine + CO2 [RHEA:19497]

Sub-pathway: (R)-pantothenate from (R)-pantoate and beta-alanine
Step 1 of 1: pantoate--beta-alanine ligase (AMP-forming) (EC 6.3.2.1). Genes: panC (HNR25_001760, A0A841E9M3)
  (R)-pantoate + beta-alanine + ATP = (R)-pantothenate + AMP + diphosphate + H(+) [RHEA:10912]
